# Oxidative phosphorylation - Phoenix dactylifera (date palm)
KEGG pathway pda00190
Organism: Phoenix dactylifera (date palm) (Eukaryotes > Plants > Monocots > Palm family)
Genes are placed on KEGG's reference pathway by orthology. The organism may not use every step.
Class: Metabolism > Energy metabolism

## Reactions
* Succinate + Quinone => Fumarate + Hydroquinone. Quinone + Succinate <=> Hydroquinone + Fumarate (R02164, EC 1.3.5.1). Catalysed by succinate dehydrogenase (ubiquinone) flavoprotein subunit: 103702714, 103705389; succinate dehydrogenase (ubiquinone) iron-sulfur subunit: 103712445, 103714459; succinate dehydrogenase (ubiquinone) subunit 4: 103705089.
* Ubiquinone + NADH + H+ => Ubiquinol + NAD+. Ubiquinone + NADH + H+ + 4 H+ <=> Ubiquinol + NAD+ + 4 H+ (R11945, EC 7.1.1.2). Catalysed by NADH-ubiquinone oxidoreductase chain 1: nad1 (11542581); NADH-ubiquinone oxidoreductase chain 2: nad2 (11542591); NADH-ubiquinone oxidoreductase chain 3: nad3 (11542580); NADH-ubiquinone oxidoreductase chain 4: nad4 (11542563); NADH-ubiquinone oxidoreductase chain 4L: nad4L (11542558); NADH-ubiquinone oxidoreductase chain 5: nad5 (11542550); NADH-ubiquinone oxidoreductase chain 6: nad6 (11542551); NADH dehydrogenase (ubiquinone) Fe-S protein 1: 103695971, 103723439; NADH dehydrogenase (ubiquinone) Fe-S protein 2: nad7 (11542578); NADH dehydrogenase (ubiquinone) Fe-S protein 3: nad9 (11542577); NADH dehydrogenase (ubiquinone) Fe-S protein 7: 103711190; NADH dehydrogenase (ubiquinone) Fe-S protein 8: 103702722, 103705360; NADH dehydrogenase (ubiquinone) flavoprotein 1: 103714475; NADH dehydrogenase (ubiquinone) flavoprotein 2: 103704591; NAD(P)H-quinone oxidoreductase subunit 1: ndhA (8890577); NAD(P)H-quinone oxidoreductase subunit 2: 120105784, ndhB (8890559), ndhB (8890589); NAD(P)H-quinone oxidoreductase subunit 3: ndhC (8890514); NAD(P)H-quinone oxidoreductase subunit 4: ndhD (8890572); NAD(P)H-quinone oxidoreductase subunit 4L: ndhE (8890610); NAD(P)H-quinone oxidoreductase subunit 5: ndhF (8890568); NAD(P)H-quinone oxidoreductase subunit 6: ndhG (8890575); NAD(P)H-quinone oxidoreductase subunit H: ndhH (8890611); NAD(P)H-quinone oxidoreductase subunit I: ndhI (8890576); NAD(P)H-quinone oxidoreductase subunit J: ndhJ (8890512); NAD(P)H-quinone oxidoreductase subunit K: ndhK (8890513).
* Ubiquinone + Succinate <=> Ubiquinol + Fumarate (R13223, EC 1.3.5.1). Catalysed by succinate dehydrogenase (ubiquinone) flavoprotein subunit: 103702714, 103705389; succinate dehydrogenase (ubiquinone) iron-sulfur subunit: 103712445, 103714459.

## Other genes on the map
* 103695470: cytochrome c oxidase subunit 5b-1, mitochondrial-like [K02265]
* 103695479: NADH dehydrogenase [ubiquinone] 1 alpha subcomplex subunit 6 [K03950]
* 103695793: V-type proton ATPase subunit C-like [K02148]
* 103696005: V-type proton ATPase subunit d2 [K02146]
* 103696138: NADH dehydrogenase [ubiquinone] iron-sulfur protein 6, mitochondrial-like [K03939]
* 103696388: ATPase 8, plasma membrane-type-like [K01535; EC 7.1.2.1]
* 103696759: NADH dehydrogenase [ubiquinone] 1 beta subcomplex subunit 10-B-like [K03966]
* 103696908: cytochrome c oxidase subunit 6a, mitochondrial isoform X1 [K02266]
* 103696992: cytochrome b-c1 complex subunit Rieske-4, mitochondrial-like [K00411; EC 7.1.1.8]
* 103697175: LOW QUALITY PROTEIN: ATP synthase gamma chain 1, chloroplastic-like [K02115]
* 103699425: cytochrome b-c1 complex subunit 7-2, mitochondrial-like [K00417]
* 103701009: probable NADH dehydrogenase [ubiquinone] 1 alpha subcomplex subunit 5, mitochondrial [K03949]
* 103701185: cytochrome c oxidase subunit 6b-2-like [K02267]
* 103701200: cytochrome b-c1 complex subunit 6-like [K00416]
* 103701206: soluble inorganic pyrophosphatase isoform X1 [K01507; EC 3.6.1.1]
* 103701270: V-type proton ATPase 16 kDa proteolipid subunit [K02155]
* 103701470: V-type proton ATPase catalytic subunit A [K02145; EC 7.1.2.2]
* 103701528: plasma membrane ATPase 4 [K01535; EC 7.1.2.1]
* 103701693: ATP synthase subunit epsilon, mitochondrial-like [K02135]
* 103701778: cytochrome c oxidase subunit 6b-1-like [K02267]
* 103702041: V-type proton ATPase subunit B 2-like [K02147]
* 103702158: V-type proton ATPase subunit E [K02150]
* 103702165: NADH dehydrogenase [ubiquinone] 1 alpha subcomplex subunit 1 [K03945]
* 103702690: ATPase 10, plasma membrane-type-like [K01535; EC 7.1.2.1]
* 103702805: V-type proton ATPase subunit a3-like [K02154]
* 103702866: V-type proton ATPase subunit a1-like isoform X1 [K02154]
* 103703164: cytochrome b-c1 complex subunit 6-like [K00416]
* 103703203: V-type proton ATPase 16 kDa proteolipid subunit [K02155]
* 103703221: acyl carrier protein, mitochondrial-like [K03955]
* COX10 (103703554): LOW QUALITY PROTEIN: protoheme IX farnesyltransferase, mitochondrial [K02257; EC 2.5.1.141]
* 103703651: plasma membrane ATPase 4-like isoform X1 [K01535; EC 7.1.2.1]
* 103703741: soluble inorganic pyrophosphatase isoform X1 [K01507; EC 3.6.1.1]
* 103703916: cytochrome c oxidase subunit 5b-2, mitochondrial-like [K02265]
* 103704088: V-type proton ATPase subunit c''2-like [K03661]
* 103704262: cytochrome c oxidase subunit 6a, mitochondrial-like [K02266]
* 103704397: V-type proton ATPase 16 kDa proteolipid subunit-like [K02155]
* 103704469: ATP synthase subunit gamma, mitochondrial-like [K02136]
* 103704629: ATP synthase subunit delta', mitochondrial-like [K02134]
* 103704707: V-type proton ATPase subunit F-like isoform X1 [K02151]
* 103704775: cytochrome c-like [K08738]
* 103705031: acyl carrier protein 1, mitochondrial-like [K03955]
* 103705354: soluble inorganic pyrophosphatase 6, chloroplastic-like isoform X1 [K01507; EC 3.6.1.1]
* 103705505: ATP synthase subunit d, mitochondrial-like [K02138]
* 103705520: putative ATP synthase protein YMF19 [K02109]
* 103705600: acyl carrier protein 2, mitochondrial-like [K03955]
* 103705612: ATP synthase subunit beta, mitochondrial-like [K02133; EC 7.1.2.2]
* 103705705: soluble inorganic pyrophosphatase 6, chloroplastic-like isoform X2 [K01507; EC 3.6.1.1]
* ATP5 (103705842): ATP synthase subunit O, mitochondrial [K02137]
* 103705921: NADH dehydrogenase [ubiquinone] 1 alpha subcomplex subunit 1-like [K03945]
* 103705966: V-type proton ATPase subunit E-like isoform X1 [K02150]
* 103706030: acyl carrier protein 2, mitochondrial-like [K03955]
* 103706228: acyl carrier protein 1, mitochondrial-like [K03955]
* 103706362: ATP synthase subunit delta', mitochondrial-like [K02134]
* 103706380: probable NADH dehydrogenase [ubiquinone] 1 alpha subcomplex subunit 12 [K11352]
* 103706728: NADH dehydrogenase [ubiquinone] 1 alpha subcomplex subunit 8-B-like isoform X1 [K03952]
* 103706915: NADH dehydrogenase [ubiquinone] 1 alpha subcomplex subunit 13-B [K11353]
* 103706947: cytochrome c1-2, heme protein, mitochondrial-like [K00413]
* 103706981: NADH dehydrogenase [ubiquinone] 1 alpha subcomplex subunit 9, mitochondrial [K03953]
* 103707052: V-type proton ATPase catalytic subunit A-like isoform X1 [K02145; EC 7.1.2.2]
* 103707081: plasma membrane ATPase 4 isoform X1 [K01535; EC 7.1.2.1]
* 103707111: ATP synthase subunit epsilon, mitochondrial-like [K02135]
* 103707633: cytochrome c oxidase subunit 6a, mitochondrial-like [K02266]
* 103708158: ATP synthase delta chain, chloroplastic-like [K02113]
* 103708591: probable V-type proton ATPase subunit H isoform X1 [K02144]
* 103708813: V-type proton ATPase subunit c''2 [K03661]
* 103709753: ATP synthase subunit d, mitochondrial [K02138]
* 103709818: V-type proton ATPase subunit e1-like [K02153]
* 103709894: external alternative NAD(P)H-ubiquinone oxidoreductase B2, mitochondrial-like [K03885; EC 1.6.5.9]
* CIB22 (103709962): NADH dehydrogenase [ubiquinone] 1 beta subcomplex subunit 9 [K03965]
* 103710085: V-type proton ATPase subunit c1 [K02155]
* 103710340: LOW QUALITY PROTEIN: NADH dehydrogenase [ubiquinone] 1 alpha subcomplex subunit 8-B-like [K03952]
* 103710463: cytochrome c oxidase subunit 6b-3-like [K02267]
* 103710529: V-type proton ATPase subunit G-like [K02152]
* 103710757: ATP synthase subunit delta', mitochondrial-like [K02134]
* 103710805: soluble inorganic pyrophosphatase 4 isoform X1 [K01507; EC 3.6.1.1]
* 103711085: cytochrome c [K08738]
* 103711188: uncharacterized protein LOC103711188 [K02140]
* 103712052: plasma membrane ATPase 3 [K01535; EC 7.1.2.1]
* PDE334 (103712135): ATP synthase subunit b', chloroplastic [K02109]
* 103712404: cytochrome b-c1 complex subunit Rieske-4, mitochondrial-like [K00411; EC 7.1.1.8]
* 103712716: probable NADH dehydrogenase [ubiquinone] 1 alpha subcomplex subunit 5, mitochondrial [K03949]
* 103713153: cytochrome c oxidase assembly protein COX11, mitochondrial [K02258]
* 103713489: V-type proton ATPase subunit E-like [K02150]
* 103713587: plasma membrane ATPase 1 [K01535; EC 7.1.2.1]
* 103713961: V-type proton ATPase subunit G [K02152]
* 103714214: uncharacterized protein LOC103714214 [K02140]
* 103714621: internal alternative NAD(P)H-ubiquinone oxidoreductase A2, mitochondrial-like [K03885; EC 1.6.5.9]
* 103714672: acyl carrier protein 2, mitochondrial-like [K03955]
* 103714769: external alternative NAD(P)H-ubiquinone oxidoreductase B2, mitochondrial-like [K03885; EC 1.6.5.9]
* 103715079: NADH dehydrogenase [ubiquinone] iron-sulfur protein 5-B-like [K03938]
* 103715148: probable V-type proton ATPase subunit H [K02144]
* 103715166: ATP synthase subunit beta, mitochondrial [K02133; EC 7.1.2.2]
* 103715263: ATP synthase subunit delta, chloroplastic-like [K02113]
* 103716478: cytochrome b-c1 complex subunit 7-2, mitochondrial-like [K00417]
* 103716686: V-type proton ATPase subunit E-like [K02150]
* 103716710: V-type proton ATPase subunit e1-like [K02153]
* 103716904: V-type proton ATPase 16 kDa proteolipid subunit [K02155]
* 103717074: V-type proton ATPase subunit G 1-like [K02152]
* 103717196: cytochrome c oxidase copper chaperone 1-like [K02260]
* 103717308: external alternative NAD(P)H-ubiquinone oxidoreductase B2, mitochondrial isoform X1 [K03885; EC 1.6.5.9]
* 103717622: LOW QUALITY PROTEIN: ATP synthase gamma chain 1, chloroplastic [K02115]
* 103717780: ATP synthase delta chain, chloroplastic-like [K02113]
* 103717968: cytochrome c oxidase subunit 6b-1-like [K02267]
* 103717998: cytochrome b-c1 complex subunit 9 [K00419]
* 103718041: plasma membrane ATPase-like [K01535; EC 7.1.2.1]
* 103718132: V-type proton ATPase subunit a1-like [K02154]
* 103718147: NADH dehydrogenase [ubiquinone] 1 beta subcomplex subunit 7 [K03963]
* 103718150: NADH dehydrogenase [ubiquinone] 1 alpha subcomplex subunit 8-B-like [K03952]
* COX15 (103718234): cytochrome c oxidase assembly protein COX15 isoform X1 [K02259; EC 1.17.99.9]
* 103718277: internal alternative NAD(P)H-ubiquinone oxidoreductase A1, mitochondrial-like [K03885; EC 1.6.5.9]
* 103718497: V-type proton ATPase 16 kDa proteolipid subunit [K02155]
* 103718815: soluble inorganic pyrophosphatase-like [K01507; EC 3.6.1.1]
* 103719013: ATP synthase subunit beta, mitochondrial-like [K02133; EC 7.1.2.2]
* 103719360: cytochrome b-c1 complex subunit 6-like [K00416]
* 103719407: V-type proton ATPase subunit F isoform X1 [K02151]
* CYTC-2 (103719492): cytochrome c isoform X1 [K08738]
* 103719723: NADH dehydrogenase [ubiquinone] iron-sulfur protein 5-B [K03938]
* 103720000: V-type proton ATPase subunit D-like [K02149]
* 103720007: LOW QUALITY PROTEIN: soluble inorganic pyrophosphatase 4 [K01507; EC 3.6.1.1]
* 103720011: cytochrome b-c1 complex subunit 9-like isoform X2 [K00419]
* 103720102: ATPase 11, plasma membrane-type [K01535; EC 7.1.2.1]
* 103720190: V-type proton ATPase subunit B 2-like isoform X1 [K02147]
* 103720216: V-type proton ATPase subunit D-like [K02149]
* 103720312: V-type proton ATPase subunit C-like [K02148]
* 103720442: V-type proton ATPase subunit d2-like [K02146]
* 103720538: V-type proton ATPase subunit B 1 isoform X1 [K02147]
* 103721271: cytochrome c oxidase subunit 5b-1, mitochondrial-like [K02265]
* 103721489: NADH dehydrogenase [ubiquinone] 1 alpha subcomplex subunit 2 [K03946]
* 103721526: plasma membrane ATPase [K01535; EC 7.1.2.1]
* 103721645: NADH dehydrogenase [ubiquinone] iron-sulfur protein 6, mitochondrial-like [K03939]
* 103722276: LOW QUALITY PROTEIN: cytochrome c1-2, heme protein, mitochondrial [K00413]
* 103722292: cytochrome c1-2, heme protein, mitochondrial isoform X2 [K00413]
* FRO1 (103722770): NADH dehydrogenase [ubiquinone] iron-sulfur protein 4, mitochondrial [K03937]
* 103722866: ATP synthase subunit beta, mitochondrial-like [K02133; EC 7.1.2.2]
* 103724196: ATP synthase subunit gamma, mitochondrial-like [K02136]
* MTACP3 (113463786): acyl carrier protein 3, mitochondrial [K03955]
* atp1 (11542560): ATP synthase F0 subunit 1 [K02132]
* atp9 (11542561): ATP synthase F0 subunit 9 [K02128]
* cox3 (11542564): cytochrome c oxidase subunit 3 [K02262]
* cox2 (11542569): cytochrome c oxidase subunit 2 [K02261]
* atp8 (11542574): ATP synthase F0 subunit 8 [K02109]
* atp6 (11542582): ATP synthase F0 subunit 6 [K02126]
* cob (11542587): apocytochrome b [K00412]
* cox1 (11542590): cytochrome c oxidase subunit 1 [K02256; EC 7.1.1.9]
* 120104214: NADH dehydrogenase [ubiquinone] 1 alpha subcomplex subunit 9, mitochondrial-like [K03953]
* 120105390: cytochrome b-c1 complex subunit Rieske-4, mitochondrial-like [K00411; EC 7.1.1.8]
* 120106193: cytochrome c oxidase copper chaperone 1-like [K02260]
* 120106884: putative ATP synthase protein YMF19 [K02109]
* 120108453: cytochrome b-c1 complex subunit 7-2, mitochondrial-like [K00417]
* 120108883: ATP synthase subunit alpha, chloroplastic [K02111; EC 7.1.2.2, 7.2.2.1]
* 120108887: putative ATP synthase protein YMF19 [K02109]
* 120108902: V-type proton ATPase subunit c''2-like [K03661]
* 120109019: ATP synthase subunit beta, chloroplastic [K02112; EC 7.1.2.2, 7.2.2.1]
* 120109054: cytochrome b-c1 complex subunit 7-2, mitochondrial-like [K00417]
* 120109153: V-type proton ATPase subunit a3-like [K02154]
* 120110794: NADH dehydrogenase [ubiquinone] 1 beta subcomplex subunit 10-B-like [K03966]
* 120111497: V-type proton ATPase catalytic subunit A-like [K02145; EC 7.1.2.2]
* 120112889: V-type proton ATPase 16 kDa proteolipid subunit-like [K02155]
* atpA (8890486): ATP synthase CF1 alpha chain [K02111; EC 7.1.2.2, 7.2.2.1]
* atpF (8890487): ATP synthase CF0 B chain subunit I [K02109]
* atpI (8890488): ATP synthase CF0 A chain subunit IV [K02108]
* atpE (8890516): ATP synthase CF1 epsilon chain [K02114]
* atpB (8890517): ATP synthase CF1 beta chain [K02112; EC 7.1.2.2, 7.2.2.1]
* atpH (8890600): ATP synthase CF0 C chain subunit III [K02110]

## Compounds on the reference map, across all species
H2O; ATP; NAD+; NADH; Oxygen; ADP; Orthophosphate; Diphosphate; Succinate; H+; Fumarate; Triphosphate

## Modules complete in this genome
* NADH:ubiquinone oxidoreductase, mitochondria (M00142)
* NADH dehydrogenase (ubiquinone) Fe-S protein/flavoprotein complex, mitochondria (M00143)
* NAD(P)H:quinone oxidoreductase, chloroplasts and cyanobacteria (M00145)
* Cytochrome bc1 complex respiratory unit (M00151)
* F-type ATPase, prokaryotes and chloroplasts (M00157)
